Glutathione S-transferase omega-2 (Glutathione transferase omega-1, gsto-1, UniProt P34345)

Organism: Caenorhabditis elegans
EC: 2.5.1.18; 1.8.5.1; 1.20.4.2
Copies in the complex: 2

Function
Exhibits glutathione-dependent thiol transferase activity (By similarity). Has dehydroascorbate reductase activity and may contribute to the recycling of ascorbic acid (By similarity). Participates in the biotransformation of inorganic arsenic and reduces monomethylarsonic acid (MMA) (By similarity). Protects against environmental stress and oxidative stress (PubMed:17901115).

Reactions catalysed
Bromomethane + Glutathione => Hydrogen bromide + S-(methyl)glutathione
Hepatotoxins + Glutathione => R-S-Glutathione